Pathway: Nucleotide excision repair - Ciona intestinalis (yellow sea squirt)
KEGG pathway cin03420
Organism: Ciona intestinalis (yellow sea squirt) (Eukaryotes > Animals > other Chordates > Tunicates)
Derived from the reference map by orthology, which does not show that the pathway is active here.
Class: Genetic Information Processing > Replication and repair

Genes
* 100182642: cyclin-dependent kinase 7 [K02202; EC 2.7.11.22, 2.7.11.23]
* 100175840: DNA polymerase epsilon catalytic subunit A-like [K02324; EC 2.7.7.7]
* 100180177: DNA polymerase epsilon subunit 2 [K02325; EC 2.7.7.7]
* cbf-2 (100169885): transcription factor CBF/NF-Y/archaeal histone -2 [K02326; EC 2.7.7.7]
* 100178968: DNA polymerase delta catalytic subunit isoform X2 [K02327; EC 2.7.7.7]
* 100180983: DNA polymerase delta subunit 2 [K02328]
* 100177272: LOW QUALITY PROTEIN: DNA-directed RNA polymerase II subunit RPB1-like [K03006; EC 2.7.7.6]
* 100181341: DNA-directed RNA polymerase II subunit RPB11-a isoform X2 [K03008]
* 101242260: DNA-directed RNA polymerases I, II, and III subunit RPABC4 [K03009]
* 100181952: DNA-directed RNA polymerase II subunit RPB2 [K03010; EC 2.7.7.6]
* 100177395: DNA-directed RNA polymerase II subunit RPB3-like [K03011]
* 113475769: DNA-directed RNA polymerase II subunit RPB3-like [K03011]
* 100182759: DNA-directed RNA polymerase II subunit RPB4 [K03012]
* 100182874: DNA-directed RNA polymerases I, II, and III subunit RPABC1 [K03013]
* 100181417: DNA-directed RNA polymerases I, II, and III subunit RPABC2 [K03014]
* 100177778: DNA-directed RNA polymerase II subunit RPB7 [K03015]
* 100178283: DNA-directed RNA polymerases I, II, and III subunit RPABC3-like [K03016]
* 100176629: general transcription factor IIH subunit 1-like [K03141]
* zf(c2h2)-114 (778950): zinc finger protein [K03142]
* 100184165: general transcription factor IIH subunit 3-like [K03143]
* 100187369: general transcription factor IIH subunit 4 [K03144]
* 100175682: DNA polymerase delta subunit 3 [K03504]
* 100180075: DNA polymerase delta subunit 4 [K03505]
* 100179904: DNA polymerase epsilon subunit 4-like [K03506; EC 2.7.7.7]
* 100182516: RING-box protein 1 [K03868; EC 2.3.2.32]
* 100184693: proliferating cell nuclear antigen [K04802]
* 100177816: cyclin-H [K06634]
* 100182514: replication factor A1 [K07466]
* ckn1 (100169886): DNA excision repair protein ERCC-8 [K10570]
* 100175879: cullin 4 [K10609]
* 100187356: DNA damage-binding protein 1 [K10610]
* 100184994: replication factor A2 [K10739]
* 113474468: replication factor A3 [K10740]
* 100181519: DNA ligase 1-like [K10747; EC 6.5.1.1, 6.5.1.6, 6.5.1.7]
* 100183212: replication factor C subunit 1 [K10754]
* 100179093: replication factor C subunit 5 [K10756]
* 100177013: xeroderma pigmentosum group C-complementing protein [K10838]
* 100179594: UV excision repair protein RAD23 [K10839]
* 100183213: DNA excision repair protein ERCC-6 [K10841]
* zf(ring)-55 (100170063): CDK-activating kinase assembly factor MAT1 [K10842]
* 100183594: general transcription and DNA repair factor IIH helicase subunit XPB [K10843; EC 5.6.2.4]
* 100177945: general transcription and DNA repair factor IIH helicase subunit XPD-like [K10844; EC 5.6.2.3]
* 100187391: DNA excision repair protein ERCC-5 [K10846]
* 100179498: DNA-repair protein complementing XP-A cells [K10847]
* 100176727: DNA excision repair protein ERCC-4 [K10848; EC 3.1.-.-]
* 101242850: DNA excision repair protein ERCC-1 [K10849]
